EMBL GEMs Sulfurospirillum deleyianum DSM 6946: Histidine metabolism
Organism: Sulfurospirillum deleyianum DSM 6946
14 reactions and 10 genes.
The model file names no subsystems; reactions are grouped by the subsystem or pathway that their identifiers have in BiGG, VMH, KEGG or MetaCyc, so a group may be only a fragment of its pathway.

reaction | equation | compartment | EC | gene rule | PMID
ALLTAHr: Allantoate amidinohydrolase  reversible | Allantoate + H2O <=> (-)-Ureidoglycolate + Urea | cytosol | 3.5.3.4 | - | -
HISTP: Histidinol-phosphatase | H2O + L-Histidinol phosphate => L-Histidinol + Phosphate | cytosol | 3.1.3.15 | WP_012857425.1 | -
HISTD: Histidinol dehydrogenase | H2O + L-Histidinol + 2 NAD+ => 3 H+ + L-Histidine + 2 NADH | cytosol | 1.1.1.23 | WP_012857108.1 | -
HISDr: Histidase r | L-Histidine => Ammonium + Urocanate | cytosol | 4.3.1.3 | WP_012857857.1 | -
URCN: Urocanase | H2O + Urocanate => 4-Imidazolone-5-propanoate | cytosol | 4.2.1.49 | - | -
4IZ5PPH: 4 Imidazolone 5 propanoate propionase | H2O + 4-Imidazolone-5-propanoate => N-Formimino-L-glutamate | cytosol | - | - | -
NFLGLNH: N Formimino L glutamate formiminohydrolase | H2O + N-Formimino-L-glutamate => L-Glutamate + Formamide | cytosol | - | - | -
PRPPS: Phosphoribosylpyrophosphate synthetase | ATP + Alpha-D-Ribose 5-phosphate <=> AMP + H+ + 5-Phospho-alpha-D-ribose 1-diphosphate | cytosol | 2.7.6.1 | WP_012856110.1 | -
ATPPRT: ATP phosphoribosyltransferase | ATP + 5-Phospho-alpha-D-ribose 1-diphosphate => Diphosphate + 1-(5-Phosphoribosyl)-ATP | cytosol | 2.4.2.17 | WP_012856388.1 | -
PRATPP: Phosphoribosyl-ATP pyrophosphatase | H2O + 1-(5-Phosphoribosyl)-ATP => H+ + Diphosphate + 1-(5-Phosphoribosyl)-AMP | cytosol | 3.6.1.31 | WP_012855982.1 | -
PRAMPC: Phosphoribosyl-AMP cyclohydrolase | H2O + 1-(5-Phosphoribosyl)-AMP => 1-(5-Phosphoribosyl)-5-[(5-phosphoribosylamino)methylideneamino]imidazole-4-carboxamide | cytosol | 3.5.4.19 | WP_012855982.1 | -
PRMICI: 1-(5-phosphoribosyl)-5-[(5-phosphoribosylamino)methylideneamino)imidazole-4-carboxamide isomerase | 1-(5-Phosphoribosyl)-5-[(5-phosphoribosylamino)methylideneamino]imidazole-4-carboxamide <=> 5-[(5-phospho-1-deoxyribulos-1-ylamino)methylideneamino]-1-(5-phosphoribosyl)imidazole-4-carboxamide | cytosol | 5.3.1.16 | WP_012857529.1 | -
IG3PS: Imidazole-glycerol-3-phosphate synthase | L-Glutamine + 5-[(5-phospho-1-deoxyribulos-1-ylamino)methylideneamino]-1-(5-phosphoribosyl)imidazole-4-carboxamide => 5-Amino-1-(5-Phospho-D-ribosyl)imidazole-4-carboxamide + D-erythro-1-(Imidazol-4-yl)glycerol 3-phosphate + L-Glutamate + H+ | cytosol | 4.1.3.- | WP_012855865.1 or (WP_012855865.1 and WP_012857530.1) | -
IGPDH: Imidazoleglycerol-phosphate dehydratase | D-erythro-1-(Imidazol-4-yl)glycerol 3-phosphate => H2O + 3-(Imidazol-4-yl)-2-oxopropyl phosphate | cytosol | 4.2.1.19 | WP_012856465.1 | -

Genes: WP_012856388.1, WP_012857857.1, WP_012857108.1, WP_012857425.1, WP_012855865.1, WP_012857530.1, WP_012856465.1, WP_012855982.1, WP_012857529.1, WP_012856110.1